Pathway: Naphthalene degradation - Francisella halioticida
KEGG pathway fha00626
Organism: Francisella halioticida (Prokaryotes > Bacteria > other Gammaproteobacteria > Francisella)
Derived from the reference map by orthology, which does not show that the pathway is active here.
Class: Metabolism > Xenobiotics biodegradation and metabolism

## Reactions
  1-Hydroxymethylnaphthalene => 1-Naphthaldehyde. 1-Hydroxymethylnaphthalene + NAD+ <=> 1-Naphthaldehyde + NADH + H+ (R06917, EC 1.1.1.1). Catalysed by S-(hydroxymethyl)glutathione dehydrogenase / alcohol dehydrogenase: CDV26_09765.
  (2-Naphthyl)methanol => 2-Naphthaldehyde. (2-Naphthyl)methanol + NAD+ <=> 2-Naphthaldehyde + NADH + H+ (R06927, EC 1.1.1.1). Catalysed by S-(hydroxymethyl)glutathione dehydrogenase / alcohol dehydrogenase: CDV26_09765.
